Glycerophospholipid metabolism - Treponema pallidum subsp. pallidum Nichols
KEGG pathway tpa00564
Organism: Treponema pallidum subsp. pallidum Nichols (Prokaryotes > Bacteria > Spirochaetota > Treponema)
Projected from a reference pathway through KEGG orthologs, so not all of it need apply to this organism.
Class: Metabolism > Lipid metabolism

[Reactions]
- Phosphatidate => CDP-diacylglycerol. CTP + Phosphatidate <=> Diphosphate + CDP-diacylglycerol (R01799, EC 2.7.7.41). Catalysed by phosphatidate cytidylyltransferase: TP_0602.
- sn-Glycero-3-phosphocholine => sn-Glycerol 3-phosphate + Choline. sn-Glycero-3-phosphocholine + H2O <=> Choline + sn-Glycerol 3-phosphate (R01030, EC 3.1.4.46). Catalysed by glycerophosphoryl diester phosphodiesterase: TP_0257.
- sn-Glycerol 3-phosphate <=> Glycerone phosphate. sn-Glycerol 3-phosphate + NAD+ <=> Glycerone phosphate + NADH + H+ (R00842, EC 1.1.1.94). Catalysed by glycerol-3-phosphate dehydrogenase (NAD(P)+): TP_1009.
- 1-Acyl-sn-glycerol 3-phosphate => Phosphatidate. Phosphatidate + CoA <=> 1-Acyl-sn-glycerol 3-phosphate + Acyl-CoA (R02241, EC 2.3.1.51). Catalysed by 1-acyl-sn-glycerol-3-phosphate acyltransferase: TP_0361.
- sn-Glycerol 3-phosphate <=> Glycerone phosphate. sn-Glycerol 3-phosphate + NADP+ <=> Glycerone phosphate + NADPH + H+ (R00844, EC 1.1.1.94). Catalysed by glycerol-3-phosphate dehydrogenase (NAD(P)+): TP_1009.
- sn-Glycero-3-phosphoethanolamine => Ethanolamine + sn-Glycerol 3-phosphate. sn-Glycero-3-phosphoethanolamine + H2O <=> Ethanolamine + sn-Glycerol 3-phosphate (R01470, EC 3.1.4.46). Catalysed by glycerophosphoryl diester phosphodiesterase: TP_0257.
- CDP-diacylglycerol => Phosphatidylglycerophosphate. CDP-diacylglycerol + sn-Glycerol 3-phosphate <=> CMP + Phosphatidylglycerophosphate (R01801, EC 2.7.8.5). Catalysed by CDP-diacylglycerol---glycerol-3-phosphate 3-phosphatidyltransferase: TP_0730, TP_0256.

[Compounds on the reference map, across all species]
Acyl-CoA; L-Serine; Acetaldehyde; sn-Glycerol 3-phosphate; Glycerone phosphate; Choline; Phosphatidylcholine; Ethanolamine; CDP-diacylglycerol; CDP-choline; Phosphatidylglycerol; Ethanolamine phosphate; Phosphatidylethanolamine; Phosphatidate; CDP-glycerol; CDP-ethanolamine; Choline phosphate; sn-Glycerol 1-phosphate; 1,2-Diacyl-sn-glycerol; sn-Glycero-3-phosphocholine; 1-Acyl-sn-glycerol 3-phosphate; 1-Phosphatidyl-D-myo-inositol; N-Methylethanolamine phosphate; sn-Glycero-3-phosphoethanolamine; Phosphatidyl-N-methylethanolamine; Acetylcholine; Phosphatidylserine; Acylglycerone phosphate; 1-Acylglycerophosphoinositol; L-Serine-phosphoethanolamine; Phosphatidylglycerophosphate; 2-Acyl-sn-glycerol 3-phosphate; 1-Acyl-sn-glycero-3-phosphocholine; 2-Acyl-sn-glycero-3-phosphocholine; Phosphatidyl-N-dimethylethanolamine; 1-Acyl-sn-glycero-3-phosphoethanolamine; 3-(O-Geranylgeranyl)-sn-glycerol 1-phosphate; 2,3-Bis-(O-geranylgeranyl)-sn-glycerol 1-phosphate; 2-Acyl-sn-glycero-3-phosphoethanolamine; 2-Acyl-sn-glycero-3-phosphoserine; Aminoacyl-phosphatidylglycerol; Cardiolipin; Triethanolamine; Diethanolamine; Phosphodimethylethanolamine; CDP-2,3-bis-(O-geranylgeranyl)-sn-glycerol; 1-Acyl-sn-glycero-3-phosphoserine; 1-Acyl-sn-glycero-3-phosphoglycerol; Monolysocardiolipin; Diacylglycerylhomoserine; Diacylglyceryl-N,N,N-trimethylhomoserine; 2,3-Bis-(O-geranylgeranyl)-sn-glycero-1-phospho-L-serine; 2,3-Bis-(O-phytanyl)-sn-glycerol 1-phosphate; Heptaprenylglyceryl phosphate; Heptaprenylglycerol; Diacetylheptaprenylglycerol

[Related pathways]
- Glycolysis / Gluconeogenesis; Glycine, serine and threonine metabolism; Pyruvate metabolism
